Pyrimidine metabolism - Martelella lutilitoris
KEGG pathway mlut00240
Organism: Martelella lutilitoris (Prokaryotes > Bacteria > Alphaproteobacteria > Martelella)
Projected from a reference pathway through KEGG orthologs, so not all of it need apply to this organism.
Class: Metabolism > Nucleotide metabolism

Pyrimidine degradation, uracil => beta-alanine, thymine => 3-aminoisobutanoate (module M00046, complete in this genome):
1. Uracil <=> 5,6-Dihydrouracil. 5,6-Dihydrouracil + NAD+ <=> Uracil + NADH + H+ (R00977, EC 1.3.1.1). Catalysed by dihydropyrimidine dehydrogenase (NAD+) subunit PreT: JET14_05680; dihydropyrimidine dehydrogenase (NAD+) subunit PreA: preA (JET14_05675).
2. 5,6-Dihydrouracil <=> 3-Ureidopropionate. 5,6-Dihydrouracil + H2O <=> 3-Ureidopropionate (R02269, EC 3.5.2.2). Catalysed by dihydropyrimidinase: hydA (JET14_05645).
3. 3-Ureidopropionate => beta-Alanine. 3-Ureidopropionate + H2O <=> beta-Alanine + CO2 + Ammonia (R00905, EC 3.5.1.6). Catalysed by beta-ureidopropionase / N-carbamoyl-L-amino-acid hydrolase: JET14_05660, JET14_15670, JET14_20175.
4. New starting compound: Thymine <=> (R)-5,6-Dihydrothymine. (R)-5,6-Dihydrothymine + NAD+ <=> Thymine + NADH + H+ (R11026, EC 1.3.1.1). Catalysed by dihydropyrimidine dehydrogenase (NAD+) subunit PreT: JET14_05680; dihydropyrimidine dehydrogenase (NAD+) subunit PreA: preA.
5. (R)-5,6-Dihydrothymine <=> (R)-3-Ureidoisobutyrate. (R)-5,6-Dihydrothymine + H2O <=> (R)-3-Ureidoisobutyrate (R03055, EC 3.5.2.2). Catalysed by dihydropyrimidinase: hydA.
6. (R)-3-Ureidoisobutyrate => (R)-3-Amino-2-methylpropanoate. (R)-3-Ureidoisobutyrate + H2O <=> (R)-3-Amino-2-methylpropanoate + CO2 + Ammonia (R04666, EC 3.5.1.6). Catalysed by beta-ureidopropionase / N-carbamoyl-L-amino-acid hydrolase: JET14_05660, JET14_15670, JET14_20175.

Pyrimidine deoxyribonucleotide biosynthesis, UDP => dTTP (module M00938, complete in this genome):
1. UDP => dUDP. dUDP + Thioredoxin disulfide + H2O <=> Thioredoxin + UDP (R02018, EC 1.17.4.1). Catalysed by ribonucleoside-diphosphate reductase alpha chain: nrdE (JET14_01060); ribonucleoside-diphosphate reductase beta chain: nrdF (JET14_01055).
2. dUDP <=> dUTP. ATP + dUDP <=> ADP + dUTP (R02331, EC 2.7.4.6). Catalysed by nucleoside-diphosphate kinase: ndk (JET14_09320).
3. dUTP => dUMP. dUTP + H2O <=> dUMP + Diphosphate (R02100, EC 3.6.1.23). Catalysed by dUTP diphosphatase: dut (JET14_15800).
4. dUMP => dTMP. dUMP + 5,10-Methylenetetrahydrofolate <=> Dihydrofolate + dTMP (R02101, EC 2.1.1.45). Catalysed by thymidylate synthase: JET14_11210.
5. dTMP => dTDP. ATP + dTMP <=> ADP + dTDP (R02094, EC 2.7.4.9). Catalysed by dTMP kinase: JET14_10415.
6. dTDP <=> dTTP. ATP + dTDP <=> ADP + dTTP (R02093, EC 2.7.4.6). Catalysed by nucleoside-diphosphate kinase: ndk.

Pyrimidine ribonucleotide biosynthesis, UMP => UDP/UTP,CDP/CTP (module M00052, complete in this genome):
1. UMP <=> UDP. ATP + UMP <=> ADP + UDP (R00158, EC 2.7.4.22). Catalysed by uridylate kinase: JET14_11335.
2. UDP <=> UTP. ATP + UDP <=> ADP + UTP (R00156, EC 2.7.4.6). Catalysed by nucleoside-diphosphate kinase: ndk.
3. UTP => CTP. ATP + UTP + Ammonia <=> ADP + Orthophosphate + CTP (R00571, EC 6.3.4.2). Catalysed by CTP synthase: JET14_12460. Alternatively: ATP + UTP + L-Glutamine + H2O <=> ADP + Orthophosphate + CTP + L-Glutamate (R00573, EC 6.3.4.2). Catalysed by CTP synthase: JET14_12460.
4. CTP <=> CDP. ATP + CDP <=> ADP + CTP (R00570, EC 2.7.4.6). Catalysed by nucleoside-diphosphate kinase: ndk.

Deoxyribonucleotide biosynthesis, ADP/GDP/CDP/UDP => dATP/dGTP/dCTP/dUTP (module M00053, complete in this genome):
1. ADP => dADP. dADP + Thioredoxin disulfide + H2O <=> Thioredoxin + ADP (R02017, EC 1.17.4.1). Catalysed by ribonucleoside-diphosphate reductase alpha chain: nrdE; ribonucleoside-diphosphate reductase beta chain: nrdF.
2. dADP => dATP. ATP + dADP <=> ADP + dATP (R01137, EC 2.7.4.6). Catalysed by nucleoside-diphosphate kinase: ndk.
3. New starting compound: GDP => dGDP. dGDP + Thioredoxin disulfide + H2O <=> GDP + Thioredoxin (R02019, EC 1.17.4.1). Catalysed by ribonucleoside-diphosphate reductase alpha chain: nrdE; ribonucleoside-diphosphate reductase beta chain: nrdF.
4. dGDP => dGTP. ATP + dGDP <=> ADP + dGTP (R01857, EC 2.7.4.6). Catalysed by nucleoside-diphosphate kinase: ndk.
5. New starting compound: CDP => dCDP. dCDP + Thioredoxin disulfide + H2O <=> Thioredoxin + CDP (R02024, EC 1.17.4.1). Catalysed by ribonucleoside-diphosphate reductase alpha chain: nrdE; ribonucleoside-diphosphate reductase beta chain: nrdF.
6. dCDP <=> dCTP. ATP + dCDP <=> ADP + dCTP (R02326, EC 2.7.4.6). Catalysed by nucleoside-diphosphate kinase: ndk.
7. New starting compound: UDP => dUDP. Reaction R02018 (nrdE, nrdF), as in step 1 of module M00938.
8. dUDP <=> dUTP. Reaction R02331 (ndk), as in step 2 of module M00938.

De novo pyrimidine biosynthesis, glutamine (+ PRPP) => UMP (module M00051, partly present):
1. L-Glutamine => Carbamoyl phosphate. 2 ATP + L-Glutamine + HCO3- + H2O <=> 2 ADP + Orthophosphate + L-Glutamate + Carbamoyl phosphate (R00575, EC 6.3.5.5). Catalysed by carbamoyl-phosphate synthase large subunit: carB (JET14_14330); carbamoyl-phosphate synthase small subunit: carA (JET14_14300).
2. Carbamoyl phosphate => N-Carbamoyl-L-aspartate. Carbamoyl phosphate + L-Aspartate <=> Orthophosphate + N-Carbamoyl-L-aspartate (R01397, EC 2.1.3.2). Catalysed by aspartate carbamoyltransferase catalytic subunit: JET14_14940.
3. N-Carbamoyl-L-aspartate <=> (S)-Dihydroorotate. (S)-Dihydroorotate + H2O <=> N-Carbamoyl-L-aspartate (R01993, EC 3.5.2.3). Catalysed by dihydroorotase: JET14_12220, JET14_14945, pyrC (JET14_18070), JET14_22605.
4. (S)-Dihydroorotate <=> Orotate. (S)-Dihydroorotate + Quinone <=> Orotate + Hydroquinone (R01868, EC 1.3.5.2). Catalysed by dihydroorotate dehydrogenase: JET14_18215.
5. Orotate + 5-Phospho-alpha-D-ribose 1-diphosphate <=> Orotidine 5'-phosphate. Orotidine 5'-phosphate + Diphosphate <=> Orotate + 5-Phospho-alpha-D-ribose 1-diphosphate (R01870, EC 2.4.2.10). Catalysed by orotate phosphoribosyltransferase: JET14_17915.
6. Orotidine 5'-phosphate => UMP. Orotidine 5'-phosphate <=> UMP + CO2 (R00965, EC 4.1.1.23). Catalysed by orotidine-5'-phosphate decarboxylase: pyrF (JET14_01715).

Further reactions:
- Uracil => UMP. UMP + Diphosphate <=> Uracil + 5-Phospho-alpha-D-ribose 1-diphosphate (R00966, EC 2.4.2.9). Catalysed by uracil phosphoribosyltransferase: upp (JET14_15650).
- UMP => Uridine. UMP + H2O <=> Uridine + Orthophosphate (R00963, EC 3.1.3.5). Catalysed by 5'/3'-nucleotidase: surE (JET14_07900); 5'-nucleotidase / UDP-sugar diphosphatase: JET14_04050.
- Uracil <=> Pseudouridine 5'-phosphate. Uracil + D-Ribose 5-phosphate <=> Pseudouridine 5'-phosphate + H2O (R01055, EC 4.2.1.70). Catalysed by pseudouridylate synthase: JET14_09230.
- Uridine <=> Uracil. Uridine + Orthophosphate <=> Uracil + alpha-D-Ribose 1-phosphate (R01876, EC 2.4.2.3). Catalysed by uridine phosphorylase: JET14_05515.
- dUMP => dUDP. ATP + dUMP <=> ADP + dUDP (R02098, EC 2.7.4.9). Catalysed by dTMP kinase: JET14_10415.
- dUMP => Deoxyuridine. dUMP + H2O <=> Deoxyuridine + Orthophosphate (R02102, EC 3.1.3.5, 3.1.3.89). Catalysed by 5'/3'-nucleotidase: surE; 5'-nucleotidase: JET14_10750; 5'-nucleotidase / UDP-sugar diphosphatase: JET14_04050.
- Deoxyuridine => dUMP. ATP + Deoxyuridine <=> ADP + dUMP (R02099, EC 2.7.1.21). Catalysed by thymidine kinase: JET14_04995.
- Deoxyuridine <=> Uracil. Deoxyuridine + Orthophosphate <=> Uracil + 2-Deoxy-D-ribose 1-phosphate (R02484, EC 2.4.2.3, 2.4.2.4). Catalysed by uridine phosphorylase: JET14_05515; thymidine phosphorylase: deoA (JET14_03410), JET14_21370.
- dTMP => Thymidine. dTMP + H2O <=> Thymidine + Orthophosphate (R01569, EC 3.1.3.5, 3.1.3.89). Catalysed by 5'/3'-nucleotidase: surE; 5'-nucleotidase: JET14_10750; 5'-nucleotidase / UDP-sugar diphosphatase: JET14_04050.
- Thymidine => dTMP. ATP + Thymidine <=> ADP + dTMP (R01567, EC 2.7.1.21). Catalysed by thymidine kinase: JET14_04995.
- Thymidine <=> Thymine + 2-Deoxy-D-ribose 1-phosphate. Thymidine + Orthophosphate <=> Thymine + 2-Deoxy-D-ribose 1-phosphate (R01570, EC 2.4.2.4). Catalysed by thymidine phosphorylase: deoA, JET14_21370.
- dTTP => dTMP. dTTP + H2O <=> dTMP + Diphosphate (R11323, EC 3.6.1.9, 3.6.1.-). Catalysed by nucleoside triphosphate diphosphatase: mazG (JET14_09385); nucleoside triphosphate pyrophosphatase: maf (JET14_00225), maf (JET14_02305).
- UTP => UMP. UTP + H2O <=> UMP + Diphosphate (R00662, EC 3.6.1.9, 3.6.1.-). Catalysed by nucleoside triphosphate diphosphatase: mazG; nucleoside triphosphate pyrophosphatase: maf.
- UTP => dUTP. UTP + Formate <=> dUTP + CO2 + H2O (R11635, EC 1.1.98.6). Catalysed by ribonucleoside-triphosphate reductase (formate): JET14_00110.
- CTP => CMP. CTP + H2O <=> CMP + Diphosphate (R00515, EC 3.6.1.9, 3.6.1.-). Catalysed by nucleoside triphosphate diphosphatase: mazG; nucleoside triphosphate pyrophosphatase: maf.
- Cytosine => Uracil. Cytosine + H2O <=> Uracil + Ammonia (R00974, EC 3.5.4.1). Catalysed by cytosine/creatinine deaminase: JET14_04330, JET14_05415, JET14_18445.
- CMP => Cytidine. CMP + H2O <=> Cytidine + Orthophosphate (R00511, EC 3.1.3.5). Catalysed by 5'/3'-nucleotidase: surE; 5'-nucleotidase / UDP-sugar diphosphatase: JET14_04050.
- CMP <=> CDP. ATP + CMP <=> ADP + CDP (R00512, EC 2.7.4.25). Catalysed by CMP/dCMP kinase: JET14_01365.
- dCMP => Deoxycytidine. dCMP + H2O <=> Deoxycytidine + Orthophosphate (R01664, EC 3.1.3.5, 3.1.3.89). Catalysed by 5'/3'-nucleotidase: surE; 5'-nucleotidase: JET14_10750; 5'-nucleotidase / UDP-sugar diphosphatase: JET14_04050.
- dCMP <=> dCDP. ATP + dCMP <=> ADP + dCDP (R01665, EC 2.7.4.25). Catalysed by CMP/dCMP kinase: JET14_01365.
- 2'-Deoxy-5-hydroxymethylcytidine-5'-diphosphate => 2'-Deoxy-5-hydroxymethylcytidine-5'-triphosphate. 2'-Deoxy-5-hydroxymethylcytidine-5'-diphosphate + ATP <=> 2'-Deoxy-5-hydroxymethylcytidine-5'-triphosphate + ADP (R00139, EC 2.7.4.6). Catalysed by nucleoside-diphosphate kinase: ndk.
- Deoxycytidine => Deoxyuridine. Deoxycytidine + H2O <=> Deoxyuridine + Ammonia (R02485, EC 3.5.4.5). Catalysed by cytidine deaminase: cdd (JET14_03425).
- dCTP => dUTP. dCTP + H2O <=> dUTP + Ammonia (R02325, EC 3.5.4.13). Catalysed by dCTP deaminase: JET14_03130.
- Cytidine => Uridine. Cytidine + H2O <=> Uridine + Ammonia (R01878, EC 3.5.4.5). Catalysed by cytidine deaminase: cdd.
- CTP => dCTP. CTP + Formate <=> dCTP + CO2 + H2O (R11636, EC 1.1.98.6). Catalysed by ribonucleoside-triphosphate reductase (formate): JET14_00110.
- 5-Methylcytosine => Thymine. 5-Methylcytosine + H2O <=> Thymine + Ammonia (R01411, EC 3.5.4.1). Catalysed by cytosine/creatinine deaminase: JET14_04330, JET14_05415, JET14_18445.
- 2',3'-Cyclic UMP => 3'-UMP. 2',3'-Cyclic UMP + H2O <=> 3'-UMP (R03538, EC 3.1.4.16). Catalysed by 2',3'-cyclic-nucleotide 2'-phosphodiesterase / 3'-nucleotidase: JET14_10915; 2',3'-cyclic-nucleotide 2'-phosphodiesterase: JET14_16280.
- 3'-UMP => Uridine. 3'-UMP + H2O <=> Uridine + Orthophosphate (R01877, EC 3.1.3.6). Catalysed by 2',3'-cyclic-nucleotide 2'-phosphodiesterase / 3'-nucleotidase: JET14_10915; 5'/3'-nucleotidase: surE.
- 2',3'-Cyclic CMP => 3'-CMP. 2',3'-Cyclic CMP + H2O <=> 3'-CMP (R03929, EC 3.1.4.16). Catalysed by 2',3'-cyclic-nucleotide 2'-phosphodiesterase / 3'-nucleotidase: JET14_10915; 2',3'-cyclic-nucleotide 2'-phosphodiesterase: JET14_16280.
- 3'-CMP => Cytidine. 3'-CMP + H2O <=> Cytidine + Orthophosphate (R02370, EC 3.1.3.6). Catalysed by 2',3'-cyclic-nucleotide 2'-phosphodiesterase / 3'-nucleotidase: JET14_10915; 5'/3'-nucleotidase: surE.

Compounds on the reference map, across all species:
UDP; DNA; RNA; CMP; CTP; L-Glutamine; UTP; Urea; beta-Alanine; UMP; Uracil; CDP; 5-Phospho-alpha-D-ribose 1-diphosphate; Carbamoyl phosphate; Thymine; Thymidine; 3-Oxopropanoate; dCMP; Orotate; Uridine; (S)-Dihydroorotate; dTDP; dTMP; dUMP; Cytosine; Malonate; 5,6-Dihydrouracil; N-Carbamoyl-L-aspartate; dCTP; dTTP; dUTP; Cytidine; Deoxyuridine; 2-Deoxy-D-ribose 1-phosphate; dCDP; Barbiturate; Deoxycytidine; 3',5'-Cyclic CMP; 3-Hydroxypropanoate; Orotidine 5'-phosphate; Pseudouridine 5'-phosphate; (R)-3-Amino-2-methylpropanoate; dUDP; 3'-UMP; Carbamate; Pseudouridine; Methylmalonate; 2',3'-Cyclic CMP; 2',3'-Cyclic UMP; 5-Methylcytosine; 3-Ureidopropionate; 5-Hydroxymethyldeoxycytidylate; 5-Methylbarbiturate; 3'-CMP; P1,P4-Bis(5'-uridyl) tetraphosphate; 2'-Deoxy-5-hydroxymethylcytidine-5'-diphosphate; 2'-Deoxy-5-hydroxymethylcytidine-5'-triphosphate; 3-Oxo-3-ureidopropanoate; (Z)-3-Ureidoacrylate peracid; (Z)-3-Peroxyaminoacrylate; Aminoacrylate; Ureidoacrylate; 3-Oxo-3-ureidoisobutyrate; (R)-5,6-Dihydrothymine; (R)-3-Ureidoisobutyrate; 3',5'-Cyclic UMP

Modules complete in this genome:
- Pyrimidine degradation, uracil => beta-alanine, thymine => 3-aminoisobutanoate (M00046)
- Pyrimidine ribonucleotide biosynthesis, UMP => UDP/UTP,CDP/CTP (M00052)
- Deoxyribonucleotide biosynthesis, ADP/GDP/CDP/UDP => dATP/dGTP/dCTP/dUTP (M00053)
- Pyrimidine deoxyribonucleotide biosynthesis, UDP => dTTP (M00938)

Related pathways:
- Pentose phosphate pathway; Arginine biosynthesis; Alanine, aspartate and glutamate metabolism; Valine, leucine and isoleucine degradation; beta-Alanine metabolism
